EMBL GEMs Bacillus aquimaris TF 12 TF12: Glycolysis / Gluconeogenesis
Organism: Bacillus aquimaris TF 12 TF12
18 reactions and 28 genes.
The model file names no subsystems; reactions are grouped by the subsystem or pathway that their identifiers have in BiGG, VMH, KEGG or MetaCyc, so a group may be only a fragment of its pathway.

1. Enolase (ENO), EC 4.2.1.11
   D-Glycerate 2-phosphate <-> H2O + Phosphoenolpyruvate  (cytosol)
   Genes: WP_064093004.1

2. Pyruvate kinase (PYK), EC 2.7.1.40
   ADP + H+ + Phosphoenolpyruvate -> ATP + Pyruvate  (cytosol)
   Genes: WP_064092603.1

3. L-lactate dehydrogenase (LDH_L), EC 1.1.1.27
   L-Lactate + NAD+ <-> H+ + NADH + Pyruvate  (cytosol)
   Genes: WP_064091831.1

4. Pyruvate dehydrogenase (PDH), EC 2.3.1.12
   CoA + NAD+ + Pyruvate -> Acetyl-CoA + CO2 + NADH  (cytosol)
   Genes: (WP_064091101.1 and WP_064091102.1 and WP_064094320.1) or (WP_064091099.1 and WP_064091100.1 and WP_064091101.1 and WP_064091102.1)

5. Glycine-cleavage complex (GCCc), EC 1.8.1.4
   NAD+ + Dihydrolipolprotein -> H+ + NADH + Lipoylprotein  (cytosol)
   Genes: WP_064091102.1

6. Phosphoglycerate mutase (PGM), EC 5.4.2.12
   D-Glycerate 2-phosphate <-> 3-Phospho-D-glycerate  (cytosol)
   Genes: WP_064092681.1 or WP_064093208.1 or WP_064093346.1 or WP_064094251.1

7. Fructose-bisphosphate aldolase (FBA), EC 4.1.2.13
   D-Fructose 1,6-bisphosphate <-> Dihydroxyacetone phosphate + Glyceraldehyde 3-phosphate  (cytosol)
   Genes: WP_064091955.1

8. Triose-phosphate isomerase (TPI), EC 5.3.1.1
   Dihydroxyacetone phosphate <-> Glyceraldehyde 3-phosphate  (cytosol)
   Genes: WP_064093006.1

9. Glyceraldehyde-3-phosphate dehydrogenase (GAPD), EC 1.2.1.59
   Glyceraldehyde 3-phosphate + NAD+ + Phosphate <-> 3-Phospho-D-glyceroyl phosphate + H+ + NADH  (cytosol)
   Genes: WP_064093008.1

10. Glyceraldehyde-3-phosphate dehydrogenase (NAD(P)+) (phosphorylating) (GAPDi_nadp), EC 1.2.1.59
   3-Phospho-D-glyceroyl phosphate + H+ + NADPH -> Glyceraldehyde 3-phosphate + NADP+ + Phosphate  (cytosol)
   Genes: WP_064092587.1

11. Fructose-bisphosphatase (FBP), EC 3.1.3.11
   D-Fructose 1,6-bisphosphate + H2O -> D-Fructose 6-phosphate + Phosphate  (cytosol)
   Genes: WP_064091952.1

12. Phosphofructokinase (PFK), EC 2.7.1.11
   ATP + D-Fructose 6-phosphate -> ADP + D-Fructose 1,6-bisphosphate + H+  (cytosol)
   Genes: WP_064092604.1

13. Glucose-6-phosphate isomerase (PGI), EC 5.3.1.9
   D-Glucose 6-phosphate <-> D-Fructose 6-phosphate  (cytosol)
   Genes: WP_064092800.1

14. Glucose-6-phosphate phosphatase (G6PP), EC 3.1.3.9
   D-Glucose 6-phosphate + H2O -> D-Glucose + Phosphate  (cytosol)
   Genes: WP_082892781.1

15. Hexokinase (D-glucose:ATP) (HEX1), EC 2.7.1.2
   ATP + D-Glucose -> ADP + D-Glucose 6-phosphate + H+  (cytosol)
   Genes: WP_064091186.1 or WP_064091504.1

16. Glycogen phosphorylase (GLCP)
   Glycogen + Phosphate -> D-Glucose 1-phosphate  (cytosol)
   Genes: WP_064091081.1

17. Glucose-1-phosphate adenylyltransferase (GLGC), EC 2.7.7.27
   ATP + D-Glucose 1-phosphate + H+ -> ADPglucose + Diphosphate  (cytosol)
   Genes: WP_064091083.1 or WP_064091084.1 or WP_064093149.1

18. Glycogen synthase (ADPGlc) (GLCS1), EC 2.4.1.21
   ADPglucose -> ADP + Glycogen + H+  (cytosol)
   Genes: WP_064091048.1 or WP_064091082.1